EMBL GEMs Natranaerobius trueperi DSM 18760: Transport, Inner Membrane
Organism: Natranaerobius trueperi DSM 18760
70 reactions and 24 genes.
The model file names no subsystems; reactions are grouped by the subsystem or pathway that their identifiers have in BiGG, VMH, KEGG or MetaCyc, so a group may be only a fragment of its pathway.

- 1,2-Diacyl-sn-glycerol (didodecanoyl, n-C12:0) [periplasm] → 1,2-Diacyl-sn-glycerol (didodecanoyl, n-C12:0) [cytosol]. 1,2 diacylglycerol transport via flipping (periplasm to cytoplasm, n-C12:0), no gene assigned.
- 1,2-Diacyl-sn-glycerol (ditetradecanoyl, n-C14:0) [periplasm] → 1,2-Diacyl-sn-glycerol (ditetradecanoyl, n-C14:0) [cytosol]. 1,2 diacylglycerol transport via flipping (periplasm to cytoplasm, n-C14:0), no gene assigned.
- 1,2-Diacyl-sn-glycerol (dihexadecanoyl, n-C16:0) [periplasm] → 1,2-Diacyl-sn-glycerol (dihexadecanoyl, n-C16:0) [cytosol]. 1,2 diacylglycerol transport via flipping (periplasm to cytoplasm, n-C16:0), no gene assigned.
- 1,2-Diacyl-sn-glycerol (dihexadec-9-enoyl, n-C16:1) [periplasm] → 1,2-Diacyl-sn-glycerol (dihexadec-9-enoyl, n-C16:1) [cytosol]. 1,2 diacylglycerol transport via flipping (periplasm to cytoplasm, n-C16:1), no gene assigned.
- 1,2-Diacyl-sn-glycerol (dioctadecanoyl, n-C18:0) [periplasm] → 1,2-Diacyl-sn-glycerol (dioctadecanoyl, n-C18:0) [cytosol]. 1,2 diacylglycerol transport via flipping (periplasm to cytoplasm, n-C18:0), no gene assigned.
- 2-Acyl-sn-glycero-3-phosphoethanolamine (n-C12:0) [periplasm] → 2-Acyl-sn-glycero-3-phosphoethanolamine (n-C12:0) [cytosol]. 2-Acyl-sn-glycero-3-phosphoethanolamine (n-C12:0) transporter via facilitated diffusion (periplasm), no gene assigned.
- 2-Acyl-sn-glycero-3-phosphoethanolamine (n-C14:0) [periplasm] → 2-Acyl-sn-glycero-3-phosphoethanolamine (n-C14:0) [cytosol]. 2-Acyl-sn-glycero-3-phosphoethanolamine (n-C14:0) transporter via facilitated diffusion (periplasm), no gene assigned.
- 2-Acyl-sn-glycero-3-phosphoethanolamine (n-C16:1) [periplasm] → 2-Acyl-sn-glycero-3-phosphoethanolamine (n-C16:1) [cytosol]. 2-Acyl-sn-glycero-3-phosphoethanolamine (n-C16:1) transporter via facilitated diffusion (periplasm), no gene assigned.
- 2-Acyl-sn-glycero-3-phosphoglycerol (n-C18:1) [periplasm] → 2-Acyl-sn-glycero-3-phosphoglycerol (n-C18:1) [cytosol]. 2-Acyl-sn-glycero-3-phosphoglycerol (n-C18:1) transporter via facilitated diffusion (periplasm), no gene assigned.
- Adenine [periplasm] + H+ [periplasm] ⇌ Adenine [cytosol] + H+ [cytosol]. Adenine transport via proton symport (reversible) (periplasm), encoded by WP_089023748.1.
- Adenosine [periplasm] + H+ [periplasm] ⇌ Adenosine [cytosol] + H+ [cytosol]. Adenosine transport in via proton symport (periplasm), encoded by WP_089024579.1.
- ATP [cytosol] + H2O [cytosol] + D-Alanyl-D-alanine [periplasm] → ADP [cytosol] + D-Alanyl-D-alanine [cytosol] + H+ [cytosol] + Phosphate [cytosol]. D-alanyl-D-alanine (DalaDala) transport via ABC system (periplasm), encoded by WP_089022434.1 and WP_089022436.1 and WP_089023613.1 and WP_089023615.1 and WP_089023616.1.
- L-Alanine [periplasm] + Sodium [periplasm] → L-Alanine [cytosol] + Sodium [cytosol]. L-alanine transport in via sodium symport (periplasm), encoded by WP_089022573.1.
- L-Aspartate [periplasm] + 2 H+ [periplasm] → L-Aspartate [cytosol] + 2 H+ [cytosol]. Aspartate transport via proton symport (2 H) (periplasm), encoded by WP_089022535.1.
- L-Aspartate [periplasm] + 3 H+ [periplasm] → L-Aspartate [cytosol] + 3 H+ [cytosol]. L-asparate transport via proton symport (3 H) (periplasm), encoded by WP_089022910.1.
- L-Aspartate [periplasm] + H+ [periplasm] → L-Aspartate [cytosol] + H+ [cytosol]. L-aspartate transport in via proton symport (periplasm), encoded by WP_089024273.1.
- Butyrate (n-C4:0) [periplasm] + H+ [periplasm] ⇌ Butyrate (n-C4:0) [cytosol] + H+ [cytosol]. Butyrate transport via proton symport, reversible (periplasm), no gene assigned.
- ATP [cytosol] + H2O [cytosol] + Cys-Gly [periplasm] → ADP [cytosol] + Cys-Gly [cytosol] + H+ [cytosol] + Phosphate [cytosol]. L-Cysteinylglycine (Cys-Gly) transport via ABC system (periplasm), encoded by WP_089022434.1 and WP_089022436.1 and WP_089023613.1 and WP_089023615.1 and WP_089023616.1.
- Choline [periplasm] + H+ [periplasm] → Choline [cytosol] + H+ [cytosol]. Choline transport via proton symport (periplasm), encoded by WP_089024464.1.
- CO2 [periplasm] ⇌ CO2 [cytosol]. CO2 transporter via diffusion (periplasm), spontaneous (no gene).
- Cytidine [periplasm] + H+ [periplasm] ⇌ Cytidine [cytosol] + H+ [cytosol]. Cytidine transport in via proton symport (periplasm), encoded by WP_089024579.1.
- Deoxyadenosine [periplasm] + H+ [periplasm] → Deoxyadenosine [cytosol] + H+ [cytosol]. Deoxyadenosine transport in via proton symport (periplasm), encoded by WP_089024579.1.
- D-Alanine [periplasm] + H+ [periplasm] → D-Alanine [cytosol] + H+ [cytosol]. D-alanine transport in via proton symport (periplasm), no gene assigned.
- Deoxycytidine [periplasm] + H+ [periplasm] → Deoxycytidine [cytosol] + H+ [cytosol]. Deoxycytidine transport in via proton symport (periplasm), encoded by WP_089024579.1.
- Deoxyuridine [periplasm] + H+ [periplasm] → Deoxyuridine [cytosol] + H+ [cytosol]. Deoxyuridine transport in via proton symport (periplasm), encoded by WP_089024579.1.
- Ethanol [periplasm] ⇌ Ethanol [cytosol]. Ethanol reversible transport via diffusion (periplasm), spontaneous (no gene).
- ATP [cytosol] + Coenzyme A [cytosol] + H+ [periplasm] + Isobutyrate [periplasm] → AMP [cytosol] + H+ [cytosol] + Diphosphate [cytosol] + Isobutyryl-CoA [cytosol]. Fatty-acid--CoA ligase (isobutanoate transport via vectoral Co-A coupling), no gene assigned.
- ATP [cytosol] + Coenzyme A [cytosol] + H+ [periplasm] + 3-Methylbutanoic acid [periplasm] → AMP [cytosol] + H+ [cytosol] + Diphosphate [cytosol] + Isovaleryl-CoA [cytosol]. Fatty-acid--CoA ligase (isovalerate transport via vectoral Co-A coupling), no gene assigned.
- Fumarate [periplasm] + 2 H+ [periplasm] → Fumarate [cytosol] + 2 H+ [cytosol]. Fumarate transport via proton symport (2 H) (periplasm), encoded by WP_089022535.1.
- Succinate [cytosol] + Fumarate [periplasm] ⇌ Fumarate [cytosol] + Succinate [periplasm]. Succinate:fumarate antiporter (periplasm), encoded by WP_089022909.1 or WP_089022910.1.
- 2 H+ [periplasm] + Succinate [periplasm] → 2 H+ [cytosol] + Succinate [cytosol]. Succinate transport via proton symport (2 H) (periplasm), encoded by WP_089022535.1.
- 3 H+ [periplasm] + Succinate [periplasm] → 3 H+ [cytosol] + Succinate [cytosol]. Succintate transport via proton symport (3 H) (periplasm), encoded by WP_089022910.1.
- Fumarate [periplasm] + 3 H+ [periplasm] → Fumarate [cytosol] + 3 H+ [cytosol]. Fumarate transport via proton symport (3 H) (periplasm), encoded by WP_089022909.1 or WP_089022910.1.
- L-Glutamate [periplasm] + H+ [periplasm] ⇌ L-Glutamate [cytosol] + H+ [cytosol]. L-glutamate transport via proton symport, reversible (periplasm), encoded by WP_089024273.1.
- L-Glutamate [periplasm] + Sodium [periplasm] → L-Glutamate [cytosol] + Sodium [cytosol]. Na+/glutamate symport (periplasm), encoded by WP_089024100.1.
- Glycerol [cytosol] ⇌ Glycerol [periplasm]. Glycerol transport via channel (periplasm), spontaneous (no gene).
- Glycine [periplasm] + Sodium [periplasm] → Glycine [cytosol] + Sodium [cytosol]. Glycine transport in via sodium symport (periplasm), encoded by WP_089022573.1.
- Guanine [periplasm] + H+ [periplasm] → Guanine [cytosol] + H+ [cytosol]. Guanine transport in via proton symport (periplasm), encoded by WP_089023748.1.
- H2O [periplasm] ⇌ H2O [cytosol]. H2O transport via diffusion (periplasm), spontaneous (no gene).
- H2 [periplasm] ⇌ H2 [cytosol]. Hydrogen transport diffusion (periplasm), spontaneous (no gene).
- H+ [periplasm] + Hypoxanthine [periplasm] → H+ [cytosol] + Hypoxanthine [cytosol]. Hypoxanthine transport in via proton symport (periplasm), encoded by WP_089023748.1.
- H+ [periplasm] + L-Lysine [periplasm] → H+ [cytosol] + L-Lysine [cytosol]. L-lysine transport in via proton symport (periplasm), no gene assigned.
- 2 H+ [periplasm] + L-Malate [periplasm] → 2 H+ [cytosol] + L-Malate [cytosol]. Malate transport via proton symport (2 H) (periplasm), encoded by WP_089022535.1.
- 3 H+ [periplasm] + L-Malate [periplasm] → 3 H+ [cytosol] + L-Malate [cytosol]. Malate transport via proton symport (3 H) (periplasm), encoded by WP_089022910.1.
- Melibiose [cytosol] + H+ [periplasm] → H+ [cytosol] + Melibiose [periplasm]. Melibiose transport in via antiport (periplasm), no gene assigned.
- Methanol [periplasm] ⇌ Methanol [cytosol]. Methanol reversible transport via diffusion (periplasm), spontaneous (no gene).
- Formate [cytosol] + Oxalate [periplasm] ⇌ Oxalate [cytosol] + Formate [periplasm]. Oxalate:Formate antiporter (periplasm), encoded by WP_089024459.1.
- ATP [cytosol] + H2O [cytosol] + Phosphatidylethanolamine (didodecanoyl, n-C12:0) [cytosol] → ADP [cytosol] + H+ [cytosol] + Phosphate [cytosol] + Phosphatidylethanolamine (didodecanoyl, n-C12:0) [periplasm]. Phosphatidylethanolamine transport via ABC system (n-C12:0, periplasm), no gene assigned.
- ATP [cytosol] + H2O [cytosol] + Phosphatidylethanolamine (ditetradecanoyl, n-C14:0) [cytosol] → ADP [cytosol] + H+ [cytosol] + Phosphate [cytosol] + Phosphatidylethanolamine (ditetradecanoyl, n-C14:0) [periplasm]. Phosphatidylethanolamine transport via ABC system (n-C14:0, periplasm), no gene assigned.
- ATP [cytosol] + H2O [cytosol] + Phosphatidylethanolamine (dihexadec-9enoyl, n-C16:1) [cytosol] → ADP [cytosol] + H+ [cytosol] + Phosphate [cytosol] + Phosphatidylethanolamine (dihexadec-9enoyl, n-C16:1) [periplasm]. Phosphatidylethanolamine transport via ABC system (n-C16:1, periplasm), no gene assigned.
- ATP [cytosol] + H2O [cytosol] + Phosphatidylglycerol (didodecanoyl, n-C12:0) [cytosol] → ADP [cytosol] + H+ [cytosol] + Phosphate [cytosol] + Phosphatidylglycerol (didodecanoyl, n-C12:0) [periplasm]. Phosphatidylglycerol transport via ABC system (n-C12:0, periplasm), no gene assigned.
- ATP [cytosol] + H2O [cytosol] + Phosphatidylglycerol (ditetradecanoyl, n-C14:0) [cytosol] → ADP [cytosol] + H+ [cytosol] + Phosphate [cytosol] + Phosphatidylglycerol (ditetradecanoyl, n-C14:0) [periplasm]. Phosphatidylglycerol transport via ABC system (n-C14:0, periplasm), no gene assigned.
- ATP [cytosol] + H2O [cytosol] + Phosphatidylglycerol (dihexadecanoyl, n-C16:0) [cytosol] → ADP [cytosol] + H+ [cytosol] + Phosphate [cytosol] + Phosphatidylglycerol (dihexadecanoyl, n-C16:0) [periplasm]. Phosphatidylglycerol transport via ABC system (n-C16:0, periplasm), no gene assigned.
- ATP [cytosol] + H2O [cytosol] + Phosphatidylglycerol (dihexadec-9-enoyl, n-C16:1) [cytosol] → ADP [cytosol] + H+ [cytosol] + Phosphate [cytosol] + Phosphatidylglycerol (dihexadec-9-enoyl, n-C16:1) [periplasm]. Phosphatidylglycerol transport via ABC system (n-C16:1, periplasm), no gene assigned.
- ATP [cytosol] + H2O [cytosol] + Phosphatidylglycerol (dioctadecanoyl, n-C18:0) [cytosol] → ADP [cytosol] + H+ [cytosol] + Phosphate [cytosol] + Phosphatidylglycerol (dioctadecanoyl, n-C18:0) [periplasm]. Phosphatidylglycerol transport via ABC system (n-C18:0, periplasm), no gene assigned.
- ATP [cytosol] + H2O [cytosol] + Phosphatidylglycerol (dioctadec-11-enoyl, n-C18:1) [cytosol] → ADP [cytosol] + H+ [cytosol] + Phosphate [cytosol] + Phosphatidylglycerol (dioctadec-11-enoyl, n-C18:1) [periplasm]. Phosphatidylglycerol transport via ABC system (n-C18:1, periplasm), no gene assigned.
- 3 Sodium [periplasm] + Phosphate [periplasm] → 3 Sodium [cytosol] + Phosphate [cytosol]. Phosphate transport in via three Na+ symporter (periplasm), encoded by WP_089022751.1.
- H2O [cytosol] + Diphosphate [cytosol] → 2 Phosphate [cytosol] + H+ [periplasm]. Inorganic diphosphatase (one proton translocation) (periplasm) (EC 3.6.1.1), encoded by WP_089023539.1.
- H+ [periplasm] + Propionate (n-C3:0) [periplasm] → H+ [cytosol] + Propionate (n-C3:0) [cytosol]. H+/Propionate symporter (periplasm), no gene assigned.
- ATP [cytosol] + H2O [cytosol] + D-Ribose [periplasm] → ADP [cytosol] + H+ [cytosol] + Phosphate [cytosol] + D-Ribose [cytosol]. D-ribose transport via ABC system (periplasm) (EC 3.6.3.17), encoded by WP_089024259.1 and WP_089024260.1 and WP_089024261.1 and WP_089024262.1.
- Sodium [periplasm] + L-Serine [periplasm] → Sodium [cytosol] + L-Serine [cytosol]. L-serine via sodium symport (periplasm), encoded by WP_089022535.1 or WP_089022623.1.
- H+ [periplasm] + Thymidine [periplasm] ⇌ H+ [cytosol] + Thymidine [cytosol]. Thymidine transport in via proton symport (periplasm), encoded by WP_089024579.1.
- Sodium [periplasm] + L-Threonine [periplasm] → Sodium [cytosol] + L-Threonine [cytosol]. L-threonine  via sodium symport (periplasm), encoded by WP_089022535.1 or WP_089022623.1.
- H+ [periplasm] + Uridine [periplasm] ⇌ H+ [cytosol] + Uridine [cytosol]. Uridine transport in via proton symport (periplasm), encoded by WP_089024579.1.
- H+ [periplasm] + D Arabinose [periplasm] → H+ [cytosol] + D Arabinose [cytosol]. D-arabinose transport via proton symport (periplasm), no gene assigned.
- H+ [periplasm] + D Arabinose [cytosol] → H+ [cytosol] + D Arabinose [periplasm]. D-arabinose transport via proton antiport (periplasm), encoded by WP_089024257.1.
- H+ [cytosol] + Indole [cytosol] → H+ [periplasm] + Indole [periplasm]. Indole transport via proton symport, irreversible (periplasm), encoded by WP_089024291.1.
- H+ [periplasm] + Indole [periplasm] ⇌ H+ [cytosol] + Indole [cytosol]. Indole transport via proton symport, reversible (periplasm), no gene assigned.
- ATP [cytosol] + H2O [cytosol] + Ornithine [periplasm] → ADP [cytosol] + H+ [cytosol] + Ornithine [cytosol] + Phosphate [cytosol]. Ornithine transport via ABC system (periplasm) (EC 3.6.3.21), no gene assigned.
- Ornithine [cytosol] + Putrescine [periplasm] ⇌ Putrescine [cytosol] + Ornithine [periplasm]. Putrescine/ornithine antiporter (periplasm), no gene assigned.

Genes: WP_089023748.1, WP_089024579.1, WP_089022434.1, WP_089022436.1, WP_089023613.1, WP_089023615.1, WP_089023616.1, WP_089022573.1, WP_089022535.1, WP_089022910.1, WP_089024273.1, WP_089024464.1, WP_089024257.1, WP_089022909.1, WP_089024100.1, WP_089024291.1, WP_089024459.1, WP_089022751.1, WP_089023539.1, WP_089024259.1, WP_089024260.1, WP_089024261.1, WP_089024262.1, WP_089022623.1